Inositol phosphate metabolism in Bacteroides vulgatus (metagenomic species pangenome msp_0069)
Subsystem of Gut microbiome atlas model msp_0069, a genome-scale metabolic model of Bacteroides vulgatus (metagenomic species pangenome msp_0069). It holds 4 reactions.
The model file names no subsystems; reactions are grouped by the subsystem or pathway that their identifiers have in BiGG, VMH, KEGG or MetaCyc, so a group may be only a fragment of its pathway.

1. myo-Inositol 1-phosphate phosphahydrolase, EC 3.1.3.25
   H2O + Inositol 1-phosphate -> Phosphate + H+ + L-Inositol  (cytosol)

2. myo-Inositol 4-phosphate phosphahydrolase, EC 3.1.3.25
   H2O + Inositol 4-phosphate -> Phosphate + H+ + L-Inositol  (cytosol)

3. 2,4,6/3,5-Pentahydroxycyclohexanone hydro-lyase, EC 4.2.1.44
   2-Inosose -> H2O + DKDI  (cytosol)

4. ATP:1-Phosphatidyl-1D-myo-inositol 4-phosphotransferase, EC 2.7.1.67
   ATP + 1-Phosphatidyl-myo-inositol -> ADP + Phosphatidylinositol 4-phosphate  (cytosol)